Protoporphyrin-IX biosynthesis in Pseudoroseomonas cervicalis ATCC 49957

Class: Porphyrin-containing compound metabolism. Proteins placed by automatic annotation (unreviewed entries).

Sub-pathway: 5-aminolevulinate from glycine
Step 1 of 1: 5-aminolevulinate synthase (EC 2.3.1.37). Genes: hemA (HMPREF0731_0577, D5RHL8)
  succinyl-CoA + glycine + H(+) = 5-aminolevulinate + CO2 + CoA [RHEA:12921]

Sub-pathway: coproporphyrinogen-III from 5-aminolevulinate
Step 1 of 4: porphobilinogen synthase (EC 4.2.1.24). Genes: hemB (HMPREF0731_1052, D5RIZ2)
  2 5-aminolevulinate = porphobilinogen + 2 H2O + H(+) [RHEA:24064]
Step 2 of 4: hydroxymethylbilane synthase (EC 2.5.1.61). Genes: hemC (HMPREF0731_0894, D5RII4), hemC (HMPREF0731_2669, D5RNK8)
  4 porphobilinogen + H2O = hydroxymethylbilane + 4 NH4(+) [RHEA:13185]
Step 4 of 4: uroporphyrinogen decarboxylase (EC 4.1.1.37). Genes: hemE (HMPREF0731_1592, D5RKI2)
  uroporphyrinogen III + 4 H(+) = coproporphyrinogen III + 4 CO2 [RHEA:19865]

Sub-pathway: protoporphyrinogen-IX from coproporphyrinogen-III (AdoMet route)
Step 1 of 1: coproporphyrinogen dehydrogenase (EC 1.3.98.3). Genes: hemN (HMPREF0731_4412, D5RTK0)
  coproporphyrinogen III + 2 S-adenosyl-L-methionine = protoporphyrinogen IX + 2 5'-deoxyadenosine + 2 L-methionine + 2 CO2 [RHEA:15425]

Sub-pathway: protoporphyrinogen-IX from coproporphyrinogen-III (O2 route)
Step 1 of 1: coproporphyrinogen oxidase (EC 1.3.3.3). Genes: hemF (HMPREF0731_4290, D5RT78)
  coproporphyrinogen III + O2 + 2 H(+) = protoporphyrinogen IX + 2 CO2 + 2 H2O [RHEA:18257]

Sub-pathway: protoporphyrin-IX from protoporphyrinogen-IX
Step 1 of 1. Genes: HMPREF0731_1513 (D5RKA3), HMPREF0731_1815 (D5RL54)
  protoporphyrinogen IX + 3 A = protoporphyrin IX + 3 AH2 [RHEA:62000]
